Lipopolysaccharide biosynthesis - Stenotrophomonas sp. KCTC 12332
KEGG pathway stek00540
Organism: Stenotrophomonas sp. KCTC 12332 (Prokaryotes > Bacteria > other Gammaproteobacteria > Stenotrophomonas)
Projected from a reference pathway through KEGG orthologs, so not all of it need apply to this organism.
Class: Metabolism > Glycan biosynthesis and metabolism

Lipopolysaccharide (LPS) is the major component of the outer membrane of Gram-negative bacteria consisting of three domains: a hydrophobic anchor called lipid A, a non-repeating core oligosaccharide (OS) and a repetitive glycan polymer called O-antigen or O-polysaccharide (O-PS). The enzymes for the biosynthesis of lipid A are well conserved among Gram-negative bacterial species. The core OS connecting lipid A with O-antigen is divided into inner and outer parts. Five core types, K-12 and R1-R4, are identified in Escherichia coli, with the common inner part composed of Kdo (ketodeoxyoctulosonic acid) and Hep (heptose) residues and the outer part made of various sugar residues. O-antigen is the most variable part used for serotyping of pathogenic Escherichia coli, where about 170 types are known. All three domains are involved in toxicity, pathogenicity, antimicrobial resistance and other activities.

KDO2-lipid A biosynthesis, Raetz pathway, LpxL-LpxM type (module M00060, partly present)
1. UDP-N-acetyl-alpha-D-glucosamine => UDP-3-O-(3-hydroxytetradecanoyl)-N-acetylglucosamine. (3R)-3-Hydroxytetradecanoyl-[acyl-carrier protein] + UDP-N-acetyl-alpha-D-glucosamine <=> Acyl-carrier protein + UDP-3-O-(3-hydroxytetradecanoyl)-N-acetylglucosamine (R04567, EC 2.3.1.129). Catalysed by UDP-N-acetylglucosamine acyltransferase: AXG53_03340.
2. UDP-3-O-(3-hydroxytetradecanoyl)-N-acetylglucosamine => UDP-3-O-(3-hydroxytetradecanoyl)-D-glucosamine. UDP-3-O-(3-hydroxytetradecanoyl)-N-acetylglucosamine + H2O <=> UDP-3-O-(3-hydroxytetradecanoyl)-D-glucosamine + Acetate (R04587, EC 3.5.1.108). Catalysed by UDP-3-O-[3-hydroxymyristoyl] N-acetylglucosamine deacetylase: AXG53_14320.
3. UDP-3-O-(3-hydroxytetradecanoyl)-D-glucosamine => UDP-2,3-bis(3-hydroxytetradecanoyl)glucosamine. UDP-3-O-(3-hydroxytetradecanoyl)-D-glucosamine + (3R)-3-Hydroxytetradecanoyl-[acyl-carrier protein] <=> UDP-2,3-bis(3-hydroxytetradecanoyl)glucosamine + Acyl-carrier protein (R04550, EC 2.3.1.191). Catalysed by UDP-3-O-[3-hydroxymyristoyl] glucosamine N-acyltransferase: AXG53_03330.
4. UDP-2,3-bis(3-hydroxytetradecanoyl)glucosamine => Lipid X. UDP-2,3-bis(3-hydroxytetradecanoyl)glucosamine + H2O <=> UMP + Lipid X (R04549, EC 3.6.1.54). Catalysed by UDP-2,3-diacylglucosamine hydrolase: AXG53_13180.
5. UDP-2,3-bis(3-hydroxytetradecanoyl)glucosamine + Lipid X => Lipid A disaccharide. UDP-2,3-bis(3-hydroxytetradecanoyl)glucosamine + Lipid X <=> UDP + Lipid A disaccharide (R04606, EC 2.4.1.182). Catalysed by lipid-A-disaccharide synthase: AXG53_03345.
6. Lipid A disaccharide => 2,3,2'3'-Tetrakis(3-hydroxytetradecanoyl)-D-glucosaminyl-1,6-beta-D-glucosamine 1,4'-bisphosphate. ATP + Lipid A disaccharide <=> ADP + 2,3,2'3'-Tetrakis(3-hydroxytetradecanoyl)-D-glucosaminyl-1,6-beta-D-glucosamine 1,4'-bisphosphate (R04657, EC 2.7.1.130). Catalysed by tetraacyldisaccharide 4'-kinase: AXG53_10540.
7. 2,3,2'3'-Tetrakis(3-hydroxytetradecanoyl)-D-glucosaminyl-1,6-beta-D-glucosamine 1,4'-bisphosphate => 3-Deoxy-D-manno-octulosonyl-lipid IV(A). 2,3,2'3'-Tetrakis(3-hydroxytetradecanoyl)-D-glucosaminyl-1,6-beta-D-glucosamine 1,4'-bisphosphate + CMP-3-deoxy-D-manno-octulosonate <=> 3-Deoxy-D-manno-octulosonyl-lipid IV(A) + CMP (R04658, EC 2.4.99.12). Catalysed by 3-deoxy-D-manno-octulosonic-acid transferase: AXG53_05635.
8. 3-Deoxy-D-manno-octulosonyl-lipid IV(A) => KDO2-lipid IVA. 3-Deoxy-D-manno-octulosonyl-lipid IV(A) + CMP-3-deoxy-D-manno-octulosonate <=> KDO2-lipid IVA + CMP (R05074, EC 2.4.99.13). Catalysed by 3-deoxy-D-manno-octulosonic-acid transferase: AXG53_05635.
9. KDO2-lipid IVA => Lauroyl-KDO2-lipid IV(A). Dodecanoyl-[acyl-carrier protein] + KDO2-lipid IVA <=> Lauroyl-KDO2-lipid IV(A) + Acyl-carrier protein (R05146, EC 2.3.1.241). Catalysed by Kdo2-lipid IVA lauroyltransferase/acyltransferase: AXG53_05640, AXG53_07425.
10. Lauroyl-KDO2-lipid IV(A) => KDO2-lipid A. Reaction R05075. No gene is listed for this step.

Further reactions
* 1-Dephospho-KDO2-lipid A => 1-PEtN-KDO2-lipid A. Phosphatidylethanolamine + 1-Dephospho-KDO2-lipid A <=> Diacylglycerol + 1-PEtN-KDO2-lipid A (R12202, EC 2.7.8.43). Catalysed by lipid A ethanolaminephosphotransferase: AXG53_03970, AXG53_19320.
* 4'-Dephosphorylated 1-PEtN-KDO-lipid A => H. pylori KDO-lipid A. 4'-Dephosphorylated 1-PEtN-KDO-lipid A + H2O <=> H. pylori KDO-lipid A + (R)-3-(Tetradecanoyloxy)hexadecanoic acid (R12204, EC 3.1.1.-). Catalysed by lipid A 3-O-deacylase: AXG53_06105.
* 3-Deoxy-D-manno-octulosonyl-lipid IV(A) => 4-O-Phospho-alpha-Kdo-(2->6)-lipid IVA. 3-Deoxy-D-manno-octulosonyl-lipid IV(A) + ATP <=> 4-O-Phospho-alpha-Kdo-(2->6)-lipid IVA + ADP (R09767, EC 2.7.1.166). Catalysed by 3-deoxy-D-manno-octulosonic acid kinase: AXG53_12685.
* KDO2-lipid A => KDO2-lipid A 1-(2-aminoethyl diphosphate). Phosphatidylethanolamine + KDO2-lipid A <=> Diacylglycerol + KDO2-lipid A 1-(2-aminoethyl diphosphate) (R11555, EC 2.7.8.43). Catalysed by lipid A ethanolaminephosphotransferase: AXG53_03970, AXG53_19320.
* KDO2-lipid A 1-(2-aminoethyl diphosphate) => KDO2-lipid A 1,4'-bis(2-aminoethyl diphosphate). Phosphatidylethanolamine + KDO2-lipid A 1-(2-aminoethyl diphosphate) <=> Diacylglycerol + KDO2-lipid A 1,4'-bis(2-aminoethyl diphosphate) (R11557, EC 2.7.8.43). Catalysed by lipid A ethanolaminephosphotransferase: AXG53_03970, AXG53_19320.
* KDO2-lipid A => 3'-O-Deacylated KDO2-lipid A. KDO2-lipid A + H2O <=> 3'-O-Deacylated KDO2-lipid A + (R)-3-(Tetradecanoyloxy)tetradecanoic acid (R12196, EC 3.1.1.-). Catalysed by lipid A 3-O-deacylase: AXG53_06105.
* KDO2-lipid A => (S)-2-Hydroxymyristate-modified lipid A. KDO2-lipid A + 2-Oxoglutarate + Oxygen <=> (S)-2-Hydroxymyristate-modified lipid A + Succinate + CO2 (R12210, EC 1.14.11.-). Catalysed by beta-hydroxylase: AXG53_07955.
* Octadecanoyl-[acyl-carrier protein] + H. pylori KDO2-lipid IVA <=> Stearoyl-KDO2-lipid IVA + Acyl-carrier protein (R12193, EC 2.3.1.-). Catalysed by Kdo2-lipid IVA lauroyltransferase/acyltransferase: AXG53_05640, AXG53_07425.
* 3-Deoxy-D-manno-octulosonyl-lipid IV(A) + CMP-3-deoxy-D-manno-octulosonate <=> Di[3-deoxy-D-manno-octulosonyl]-lipid IV(A) + CMP (R06285, EC 2.4.99.13). Catalysed by 3-deoxy-D-manno-octulosonic-acid transferase: AXG53_05635.

Other genes on the map
* AXG53_07455: hypothetical protein
